Galactose metabolism in Pasteurella dagmatis
Subsystem of 754.3 (emmamglass/PATHGENN), a genome-scale metabolic model of Pasteurella dagmatis. It holds 10 reactions and 8 genes.
The model file names no subsystems; reactions are grouped by the subsystem or pathway that their identifiers have in BiGG, VMH, KEGG or MetaCyc, so a group may be only a fragment of its pathway.
Identifiers like dfd:Desfe_0535 are KEGG genes, often of other species, which seem to stand in for this genome's matching genes.

1. CTP:D-Tagatose 6-phosphate 1-phosphotransferase (rxn32803_c), EC 2.7.1.11
   D-Tagatose 6-phosphate + CTP <-> D-Tagatose 1,6-biphosphate + H+ + CDP  (cytosol)
   Genes: pdag:4362423_00363

2. ITP:D-Tagatose 6-phosphate 1-phosphotransferase (rxn32571_c), EC 2.7.1.11
   ITP + D-Tagatose 6-phosphate <-> IDP + H+ + D-Tagatose 1,6-biphosphate  (cytosol)
   Genes: pdag:4362423_00363

3. UTP:D-Tagatose 6-phosphate 1-phosphotransferase (rxn32492_c), EC 2.7.1.11
   UTP + D-Tagatose 6-phosphate <-> UDP + H+ + D-Tagatose 1,6-biphosphate  (cytosol)
   Genes: pdag:4362423_00363

4. ATP:D-tagatose-6-phosphate 1-phosphotransferase (rxn33087_c), EC 2.7.1.11, 2.7.1.144, 2.7.1.56
   ATP + D-Tagatose 6-phosphate <-> ADP + H+ + D-Tagatose 1,6-biphosphate  (cytosol)
   Genes: pdag:4362423_00363

5. ATP:D-galactose 1-phosphotransferase (rxn34770_c), EC 2.7.1.6
   Galactose + ATP <-> ADP + H+ + D-Galactose 1-phosphate  (cytosol)
   Genes: pdag:4362423_01215

6. UDPglucose:alpha-D-galactose-1-phosphate uridylyltransferase (rxn00701_c), EC 2.7.7.12
   D-Galactose 1-phosphate + UDP-glucose <-> UDP-galactose + Glucose-1-phosphate  (cytosol)
   Genes: pdag:4362423_01216

7. 4-epimerase (rxn38829_c), EC 5.1.3.2
   UDP-glucose <-> UDP-galactose  (cytosol)
   Genes: dfd:Desfe_0535 or pdag:4362423_00894 or srd:SD10_20540

8. Stachyose Fructohydrolase (rxn33560_c), EC 3.2.1.26
   Stachyose + H2O <-> Manninotriose + D-Fructose  (cytosol)
   Genes: kpj:N559_3834 or pdag:4362423_01999

9. Sucrose Alpha-Glucohydrolase (rxn33488_c), EC 3.2.1.10, 3.2.1.20, 3.2.1.26
   H2O + Sucrose <-> D-Fructose + ALPHA-D-GLUCOSE  (cytosol)
   Genes: kpj:N559_3834 or pdag:4362423_01999

10. Raffinose Fructohydrolase (rxn31954_c), EC 3.2.1.26
   Melitose + H2O <-> Melibiose + D-Fructose  (cytosol)
   Genes: kpj:N559_3834 or pdag:4362423_01999